Hydrogen sulfide biosynthesis in Parendozoicomonas haliclonae

Class: Sulfur metabolism. Proteins placed by automatic annotation (unreviewed entries).

Sub-pathway: sulfite from sulfate
Step 1 of 3: sulfate adenylyltransferase (EC 2.7.7.4). Genes: cysD (EHSB41UT_00692, A0A1X7AF99), cysN (EHSB41UT_00691, A0A1X7AFN1)
  sulfate + ATP + H(+) = adenosine 5'-phosphosulfate + diphosphate [RHEA:18133]
